A KEGG organism pathway
Organism: Hipposideros armiger (great roundleaf bat) (Eukaryotes > Animals > Mammals > Chiroptera)
The steps and any description are KEGG's general ones. This genome's genes are matched to them by orthology.

Reaction sequence 1 (genes listed for only part of it)
Step 1: 4-Hydroxybenzoate + all-trans-Polyprenyl diphosphate => 4-Hydroxy-3-polyprenylbenzoate. all-trans-Polyprenyl diphosphate + 4-Hydroxybenzoate <=> 4-Hydroxy-3-polyprenylbenzoate + Diphosphate (R05000, EC 2.5.1.39). Catalysed by 4-hydroxybenzoate polyprenyltransferase: COQ2 (109387918).
Step 2: 4-Hydroxy-3-polyprenylbenzoate => 3,4-Dihydroxy-5-polyprenylbenzoate. 4-Hydroxy-3-polyprenylbenzoate + 2 Reduced [2Fe-2S] ferredoxin + Oxygen + 2 H+ <=> 3,4-Dihydroxy-5-polyprenylbenzoate + 2 Oxidized [2Fe-2S] ferredoxin + H2O (R08770, EC 1.14.15.45). Catalysed by 4-hydroxy-3-polyprenylbenzoate 5-hydroxylase / 2-methoxy-6-polyprenylphenol 4-hydroxylase: COQ6 (109381564).
Step 3: 3,4-Dihydroxy-5-polyprenylbenzoate => 3-Methoxy-4-hydroxy-5-polyprenylbenzoate. 3,4-Dihydroxy-5-polyprenylbenzoate + S-Adenosyl-L-methionine <=> 3-Methoxy-4-hydroxy-5-polyprenylbenzoate + S-Adenosyl-L-homocysteine (R08771, EC 2.1.1.114). Catalysed by polyprenyldihydroxybenzoate methyltransferase / 3-demethylubiquinol 3-O-methyltransferase: COQ3 (109383324).
Step 4: 3-Methoxy-4-hydroxy-5-polyprenylbenzoate => 2-Polyprenyl-6-methoxyphenol. Reaction R08772. No gene is listed for this step.
Step 5: 2-Polyprenyl-6-methoxyphenol => 2-Methoxy-6-all-trans-polyprenyl-1,4-benzoquinol. 2-Polyprenyl-6-methoxyphenol + 2 Reduced [2Fe-2S] ferredoxin + Oxygen + 2 H+ <=> 2-Methoxy-6-all-trans-polyprenyl-1,4-benzoquinol + 2 Oxidized [2Fe-2S] ferredoxin + H2O (R13426, EC 1.14.15.46). Catalysed by 4-hydroxy-3-polyprenylbenzoate 5-hydroxylase / 2-methoxy-6-polyprenylphenol 4-hydroxylase: COQ6.
Step 6: 2-Methoxy-6-all-trans-polyprenyl-1,4-benzoquinol => 5-Methoxy-2-methyl-3-(all-trans-polyprenyl)benzene-1,4-diol. S-Adenosyl-L-methionine + 2-Methoxy-6-all-trans-polyprenyl-1,4-benzoquinol <=> S-Adenosyl-L-homocysteine + 5-Methoxy-2-methyl-3-(all-trans-polyprenyl)benzene-1,4-diol (R09737, EC 2.1.1.201). Catalysed by 2-methoxy-6-polyprenyl-1,4-benzoquinol methylase: COQ5 (109386201).
Step 7: 5-Methoxy-2-methyl-3-(all-trans-polyprenyl)benzene-1,4-diol <=> 2-Polyprenyl-3-methyl-6-methoxy-1,4-benzoquinone. Reaction R13456. No gene is listed for this step.
Step 8: 2-Polyprenyl-3-methyl-6-methoxy-1,4-benzoquinone => 2-Polyprenyl-3-methyl-5-hydroxy-6-methoxy-1,4-benzoquinone. 2-Polyprenyl-3-methyl-6-methoxy-1,4-benzoquinone + NADH + Oxygen <=> 2-Polyprenyl-3-methyl-5-hydroxy-6-methoxy-1,4-benzoquinone + NAD+ + H2O (R13408, EC 1.14.13.253). Catalysed by 3-demethoxyubiquinone 3-hydroxylase (NADH): COQ7 (109395682).
Step 9: 2-Polyprenyl-3-methyl-5-hydroxy-6-methoxy-1,4-benzoquinone <=> Ubiquinone. 2-Polyprenyl-3-methyl-5-hydroxy-6-methoxy-1,4-benzoquinone + S-Adenosyl-L-methionine <=> Ubiquinone + S-Adenosyl-L-homocysteine (R08781, EC 2.1.1.64). Catalysed by polyprenyldihydroxybenzoate methyltransferase / 3-demethylubiquinol 3-O-methyltransferase: COQ3.

Further reactions
* 5-Methoxy-2-methyl-3-(all-trans-polyprenyl)benzene-1,4-diol => 3-Demethylubiquinol. 5-Methoxy-2-methyl-3-(all-trans-polyprenyl)benzene-1,4-diol + Reduced acceptor + Oxygen <=> 3-Demethylubiquinol + Acceptor + H2O (R12067, EC 1.14.99.60). Catalysed by 3-demethoxyubiquinol 3-hydroxylase: COQ7.
* Phylloquinol => Vitamin K1 epoxide. Gla protein + Vitamin K1 epoxide + H2O <=> Gla protein precursor + Phylloquinol + CO2 + Oxygen (R05144, EC 4.1.1.90). Catalysed by vitamin K-dependent gamma-carboxylase: GGCX (109371334).
* Vitamin K1 epoxide => Phylloquinone. Phylloquinone + Oxidized dithiothreitol + H2O <=> Vitamin K1 epoxide + Dithiothreitol (R03511, EC 1.17.4.4). Catalysed by vitamin-K-epoxide reductase (warfarin-sensitive): VKORC1 (109374189), VKORC1L1 (109376915).
* Phylloquinone => Phylloquinol. Phylloquinone + NADH + H+ <=> Phylloquinol + NAD+ (R03816, EC 1.6.5.2). Catalysed by NAD(P)H dehydrogenase (quinone): NQO1 (109388556).
* Links 2-Polyprenyl-3-methyl-6-methoxy-1,4-benzoquinone and 2-Polyprenyl-3-methyl-5-hydroxy-6-methoxy-1,4-benzoquinone. 2-Polyprenyl-3-methyl-6-methoxy-1,4-benzoquinone + Reduced acceptor + Oxygen <=> 2-Polyprenyl-3-methyl-5-hydroxy-6-methoxy-1,4-benzoquinone + Acceptor + H2O (R08775, EC 1.14.13.-). Catalysed by 3-demethoxyubiquinol 3-hydroxylase: COQ7.
* Menaquinol => 2,3-Epoxymenaquinone. 2,3-Epoxymenaquinone + Gla protein + H2O <=> Menaquinol + Gla protein precursor + CO2 + Oxygen (R09991, EC 4.1.1.90). Catalysed by vitamin K-dependent gamma-carboxylase: GGCX.
* 2,3-Epoxymenaquinone => Menaquinone. 2,3-Epoxymenaquinone + Dithiothreitol <=> Menaquinone + Oxidized dithiothreitol + H2O (R09992, EC 1.17.4.4). Catalysed by vitamin-K-epoxide reductase (warfarin-sensitive): VKORC1, VKORC1L1.
* Menaquinone => Menaquinol. Menaquinone + H+ + NADH <=> Menaquinol + NAD+ (R02964, EC 1.6.5.2). Catalysed by NAD(P)H dehydrogenase (quinone): NQO1.
* L-Tyrosine => 3-(4-Hydroxyphenyl)pyruvate. L-Tyrosine + 2-Oxoglutarate <=> 3-(4-Hydroxyphenyl)pyruvate + L-Glutamate (R00734, EC 2.6.1.5). Catalysed by tyrosine aminotransferase: TAT (109390344).
* 3-(4-Hydroxyphenyl)pyruvate => Homogentisate. 3-(4-Hydroxyphenyl)pyruvate + Oxygen <=> Homogentisate + CO2 (R02521, EC 1.13.11.27). Catalysed by 4-hydroxyphenylpyruvate dioxygenase: HPD (109386022).
* 2-Hexaprenyl-3-methyl-5-hydroxy-6-methoxy-1,4-benzoquinone => Ubiquinone. 2-Hexaprenyl-3-methyl-5-hydroxy-6-methoxy-1,4-benzoquinone + S-Adenosyl-L-methionine <=> Ubiquinone-6 + S-Adenosyl-L-homocysteine (R02175, EC 2.1.1.64). Catalysed by polyprenyldihydroxybenzoate methyltransferase / 3-demethylubiquinol 3-O-methyltransferase: COQ3.
* S-Adenosyl-L-methionine + 3-Demethylubiquinone-9 <=> S-Adenosyl-L-homocysteine + Ubiquinone-9 (R07235, EC 2.1.1.64). Catalysed by polyprenyldihydroxybenzoate methyltransferase / 3-demethylubiquinol 3-O-methyltransferase: COQ3.
* 2-Polyprenyl-6-methoxyphenol + Oxygen <=> 2-Polyprenyl-6-methoxy-1,4-benzoquinone + H2O (R08773, EC 1.14.13.-). Catalysed by 4-hydroxy-3-polyprenylbenzoate 5-hydroxylase / 2-methoxy-6-polyprenylphenol 4-hydroxylase: COQ6.
* 2-Polyprenyl-6-methoxy-1,4-benzoquinone + S-Adenosyl-L-methionine <=> 2-Polyprenyl-3-methyl-6-methoxy-1,4-benzoquinone + S-Adenosyl-L-homocysteine (R08774). Catalysed by 2-methoxy-6-polyprenyl-1,4-benzoquinol methylase: COQ5.

The pathway described above: Ubiquinone and other terpenoid-quinone biosynthesis - Hipposideros armiger (great roundleaf bat)
KEGG pathway hai00130
Class: Metabolism > Metabolism of cofactors and vitamins
